Organism: Mycobacterium cookii. Proteins placed by automatic annotation (unreviewed entries).

Other members. Genes: MCOO_21270 (A0A7I7KXQ9), MCOO_26610 (A0A7I7KY02)

Pathway: UDP-alpha-D-xylose biosynthesis (nucleotide-sugar biosynthesis) in Mycobacterium cookii.
